4-amino-4-deoxy-beta-L-arabinose-lipid A biosynthesis in Izhakiella capsodis

Class: Lipopolysaccharide metabolism. Proteins placed by automatic annotation (unreviewed entries).

Other members. Genes: arnT (SAMN05216516_11367, A0A1I5AXR9)
